Thymidylate biosynthesis in Owenweeksia hongkongensis DSM 17368

Genome GCF_000236705.1 (Bacteroidota); 2 of 7 orthologous groups present.

- Dut, dUTP pyrophosphatase (dUTPase) (COG0756; EC 3.6.1.23): OWEHO_RS12570 (WP_041628250.1, 143 aa)
- ThyA, Thymidylate synthase (COG0207; EC 2.1.1.45): OWEHO_RS14645 (WP_014203270.1, 301 aa)
Not found in this genome: NrdD (COG1328), Dcd (COG0717), Dut2 (COG4508), ThyX (COG1351), Tmk (COG0125)
